CTP biosynthesis via de novo pathway in Sagittula stellata E-37

Class: Pyrimidine metabolism. Proteins placed by automatic annotation (unreviewed entries).

Sub-pathway: UDP from UMP (UMPK route)
Step 1 of 1: UMP kinase (EC 2.7.4.22). Genes: pyrH (SSE37_04500, A3K1T0)
  UMP + ATP = UDP + ADP [RHEA:24400]

Sub-pathway: CTP from UDP
Step 2 of 2: CTP synthase (glutamine hydrolyzing) (EC 6.3.4.2). Genes: pyrG (SSE37_23554, A3K0F6)
  UTP + L-glutamine + ATP + H2O = CTP + L-glutamate + ADP + phosphate + 2 H(+) [RHEA:26426]
  UTP + NH4(+) + ATP = CTP + ADP + phosphate + 2 H(+) [RHEA:16597]
  L-glutamine + H2O = L-glutamate + NH4(+) [RHEA:15889]
